One subsystem of AGORA2 Intestinimonas butyriciproducens ERR1022450, a genome-scale metabolic model of Intestinimonas butyriciproducens ERR1022450, version 2.01: 11 reactions and 12 genes.
Reactions are grouped by the subsystem they have in other AGORA2 strains.

1. ATP phosphoribosyltransferase, EC 2.4.2.17
   ATP + 5-Phospho-alpha-D-ribose 1-diphosphate => Diphosphate + 1-(5-Phosphoribosyl)-ATP  (cytoplasm)
   Genes: ERR1022450.contigs.RAST.CDS.3425 or (ERR1022450.contigs.RAST.CDS.3424 and unknown gene)
   MetaNetX MNXR68424

2. phosphoribosyl-ATP pyrophosphatase, EC 3.6.1.31
   H2O + 1-(5-Phosphoribosyl)-ATP => H+ + Diphosphate + 1-(5-Phosphoribosyl)-AMP  (cytoplasm)
   Genes: (ERR1022450.contigs.RAST.CDS.3433 or ERR1022450.contigs.RAST.CDS.3432) and (ERR1022450.contigs.RAST.CDS.3432 or ERR1022450.contigs.RAST.CDS.3433)
   MetaNetX MNXR4426

3. phosphoribosyl-AMP cyclohydrolase, EC 3.5.4.19
   H2O + 1-(5-Phosphoribosyl)-AMP => 1-(5-Phosphoribosyl)-5-[(5-phosphoribosylamino)methylideneamino]imidazole-4-carboxamide  (cytoplasm)
   Genes: (ERR1022450.contigs.RAST.CDS.3433 or ERR1022450.contigs.RAST.CDS.3432) and (ERR1022450.contigs.RAST.CDS.3433 or ERR1022450.contigs.RAST.CDS.3432)
   MetaNetX MNXR4424

4. 1-(5-phosphoribosyl)-5-[(5-phosphoribosylamino)methylideneamino)imidazole-4-carboxamide isomerase, EC 5.3.1.16
   1-(5-Phosphoribosyl)-5-[(5-phosphoribosylamino)methylideneamino]imidazole-4-carboxamide <=> 5-[(5-phospho-1-deoxyribulos-1-ylamino)methylideneamino]-1-(5-phosphoribosyl)imidazole-4-carboxamide  (cytoplasm)
   Genes: ERR1022450.contigs.RAST.CDS.3429
   MetaNetX MNXR4439

5. Imidazole-glycerol-3-phosphate synthase, EC 2.4.2.-
   L-glutamine + 5-[(5-phospho-1-deoxyribulos-1-ylamino)methylideneamino]-1-(5-phosphoribosyl)imidazole-4-carboxamide => 5-Amino-1-(5-Phospho-D-ribosyl)imidazole-4-carboxamide + D-erythro-1-(Imidazol-4-yl)glycerol 3-phosphate + L-glutamate + H+  (cytoplasm)
   Genes: ERR1022450.contigs.RAST.CDS.3428 and ERR1022450.contigs.RAST.CDS.3430
   MetaNetX MNXR31741

6. imidazoleglycerol-phosphate dehydratase, EC 4.2.1.19
   D-erythro-1-(Imidazol-4-yl)glycerol 3-phosphate => H2O + 3-(Imidazol-4-yl)-2-oxopropyl phosphate  (cytoplasm)
   Genes: ERR1022450.contigs.RAST.CDS.3427
   MetaNetX MNXR3090

7. Histidinol-phosphate aminotransferase (EC 2.6.1.9)
   2-Oxoglutarate + L-Histidinol phosphate <=> L-glutamate + 3-(Imidazol-4-yl)-2-oxopropyl phosphate  (cytoplasm)
   Genes: ERR1022450.contigs.RAST.CDS.3376 and unknown gene
   MetaNetX MNXR31722

8. histidinol-phosphatase, EC 3.1.3.15
   H2O + L-Histidinol phosphate => L-Histidinol + phosphate  (cytoplasm)
   Genes: ERR1022450.contigs.RAST.CDS.990
   MetaNetX MNXR2969

9. L-histidinol:NAD+ oxidoreductase
   L-Histidinol + NAD+ <=> H+ + L-Histidinal + NADH  (cytoplasm)
   Genes: ERR1022450.contigs.RAST.CDS.3426
   MetaNetX MNXR58251

10. L-histidinal:NAD+ oxidoreductase
   H2O + L-Histidinal + NAD+ => 2 H+ + L-histidine + NADH  (cytoplasm)
   Genes: ERR1022450.contigs.RAST.CDS.3426
   MetaNetX MNXR59227

11. Imidazole Acetaldeyde Dehydrogenase, EC 1.2.1.3
   H2O + imidazole-4-acetaldehyde + NAD+ => 2 H+ + imidazol-4-ylacetate + NADH  (cytoplasm)
   Genes: ERR1022450.contigs.RAST.CDS.1045
   Rhea 31062; KEGG R04065; MetaNetX MNXR95745

Genes: ERR1022450.contigs.RAST.CDS.3425, ERR1022450.contigs.RAST.CDS.3424, ERR1022450.contigs.RAST.CDS.3426, ERR1022450.contigs.RAST.CDS.990, ERR1022450.contigs.RAST.CDS.3376, ERR1022450.contigs.RAST.CDS.3428, ERR1022450.contigs.RAST.CDS.3430, ERR1022450.contigs.RAST.CDS.3427, ERR1022450.contigs.RAST.CDS.1045, ERR1022450.contigs.RAST.CDS.3433, ERR1022450.contigs.RAST.CDS.3432, ERR1022450.contigs.RAST.CDS.3429

Subsystem: Histidine metabolism